Other semaphorin interactions

Organism: Sus scrofa
Source: Reactome R-SSC-416700

Inferred computationally, by protein orthology, from the curated human pathway; names of forms and residue numbers follow that pathway's proteins.

References, PMID: 23050142, 16314868

Parent pathway: Semaphorin interactions

Steps (the source gives no order):

(1) SEMA7A binds to PLXNC1
Reaction: PLXNC1 + SEMA7A => SEMA7A:PLXNC1
Location: plasma membrane
Where:
  SEMA7A:PLXNC1 = complex of PLXNC1, SEMA7A
References, PMID: 10520995

(2) SEMA5A binds to PLXNB3
Reaction: PLXNB3 + SEMA5A => SEMA5A:PLXNB3
Location: plasma membrane
Where:
  SEMA5A:PLXNB3 = complex of PLXNB3, SEMA5A
References, PMID: 15218527

(3) SEMA4A binds to PLXND1
Reaction: PLXND1 + SEMA4A => SEMA4A:PLXND1
Location: plasma membrane
Where:
  SEMA4A:PLXND1 = complex of PLXND1, SEMA4A
References, PMID: 17318185, 18374575

(4) SEMA4D interacts with CD45
Reaction: SEMA4D + PTPRC => SEMA4D:PTPRC
Location: plasma membrane
Where:
  SEMA4D:PTPRC = complex of SEMA4D, PTPRC
References, PMID: 10648410, 8955171

(5) SEMA4D interacts with CD72
Reaction: SEMA4D + CD72 => SEMA4D:CD72
Location: plasma membrane
Where:
  SEMA4D:CD72 = complex of SEMA4D, CD72
References, PMID: 12882840, 11114375

(6) SEMA3E binds to PLXND1
Reaction: PLXND1 [plasma membrane] + SEMA3E [extracellular region] => SEMA3A:PLXND1 [plasma membrane]
Where:
  SEMA3A:PLXND1 = complex of PLXND1, SEMA3E
References, PMID: 15550623

Participating genes (10): CD72, PLXNB3, PLXNC1, PLXND1, PTPRC, SEMA3E, SEMA4A, SEMA4D, SEMA5A, SEMA7A